# Bradyrhizobium sp. KBS0727

Carbohydrate-active enzymes of this genome, by CAZy family (locus or protein name [GenBank protein]).
Taxonomy ID: 2578114
Lineage: cellular organisms; Bacteria; Pseudomonadati; Pseudomonadota; Alphaproteobacteria; Hyphomicrobiales; Nitrobacteraceae; Bradyrhizobium; unclassified Bradyrhizobium
Glycoside Hydrolases (GH) in 31 proteins; GlycosylTransferases (GT) in 35 proteins; Carbohydrate Esterases (CE) in 5 proteins; Carbohydrate-Binding Modules (CBM) in 6 proteins

GH1
  FFI89_020995 [QDW46002.1]
  FFI89_004290 [QDW43032.1]
GH3
  FFI89_002620 [QDW42732.1]
  FFI89_016705 (NagZ) [QDW45247.1]
GH13
  FFI89_026885 (TreS) [QDW48750.1]
GH15
  FFI89_026875 [QDW47038.1]
GH16
  FFI89_004295 [QDW43033.1]
GH17
  FFI89_020990 [QDW48651.1]
  FFI89_017410 [QDW45369.1]
GH23
  FFI89_023535 [QDW48687.1]
  FFI89_014885 [QDW44915.1]
  FFI89_001815 [QDW42585.1]
  FFI89_021130 [QDW46025.1]
  FFI89_015190 [QDW48567.1]
GH25
  FFI89_018720 [QDW45602.1]
GH77
  FFI89_026880 (MalQ) [QDW47039.1]
GH102
  FFI89_001155 [QDW42466.1]
GH103
  FFI89_030130 [QDW47614.1]
  FFI89_019045 [QDW45661.1]
  FFI89_007740 [QDW43640.1]
  FFI89_029025 [QDW47419.1]
  FFI89_016820 [QDW48588.1]
  FFI89_004485 [QDW48399.1]
  FFI89_026555 [QDW48743.1]
GH130
  FFI89_016615 [QDW45229.1]
GH176
  FFI89_009950 [QDW44041.1]
GHnc
  FFI89_023910 [QDW46520.1]
GT2
  FFI89_018300 [QDW45530.1]
  FFI89_005775 [QDW43289.1]
  FFI89_007805 [QDW43651.1]
  FFI89_021615 [QDW46111.1]
  FFI89_018165 [QDW45505.1]
GT2+GH17
  FFI89_017400 [QDW45367.1]
GT4
  FFI89_022790 [QDW46323.1]
  FFI89_023160 [QDW46394.1]
  FFI89_033210 [QDW48159.1]
  FFI89_026290 [QDW46933.1]
  FFI89_015695 [QDW45060.1]
  FFI89_009940 [QDW44039.1]
  FFI89_028180 [QDW47267.1]
  FFI89_016620 [QDW45230.1]
  FFI89_005400 [QDW43226.1]
  FFI89_023125 [QDW46387.1]
  FFI89_022915 [QDW46347.1]
GT5
  FFI89_009970 (GlgA) [QDW44045.1]
GT9
  FFI89_022895 (WaaF) [QDW46344.1]
GT19
  FFI89_016375 (LpxB) [QDW45183.1]
GT20
  FFI89_002980 [QDW42798.1]
GT26
  FFI89_005415 [QDW48405.1]
GT28
  FFI89_026050 (MurG) [QDW46887.1]
GT30
  FFI89_005840 [QDW43302.1]
GT32
  FFI89_001985 [QDW42615.1]
GT35
  FFI89_032695 [QDW48067.1]
GT39
  FFI89_007605 [QDW48440.1]
GT51
  FFI89_019385 [QDW45723.1]
  FFI89_033625 (MtgA) [QDW48238.1]
  FFI89_033865 [QDW48279.1]
  FFI89_018315 (PbpC) [QDW45533.1]
  FFI89_011560 [QDW44337.1]
GT119
  FFI89_026060 (FtsW) [QDW46889.1]
GT121
  FFI89_022880 [QDW46341.1]
GTnc
  FFI89_008075 [QDW43702.1]
CE4
  FFI89_001590 [QDW42544.1]
  FFI89_024725 (PuuE) [QDW46664.1]
  FFI89_019835 [QDW45801.1]
  FFI89_014745 [QDW44892.1]
CE11
  FFI89_026010 [QDW46880.1]
CBM48+GH13
  FFI89_026890 (GlgB) [QDW47040.1]
  FFI89_026895 (GlgX) [QDW47041.1]
  FFI89_026900 (TreZ) [QDW47042.1]
CBM50
  FFI89_024040 [QDW46543.1]
  FFI89_017830 [QDW45445.1]
CBM50+CBM50
  FFI89_016765 [QDW45257.1]